Capsidiol biosynthesis

Organism: Erythranthe guttata
Source: Plant Reactome R-MGU-1119499; GO: phytoalexin biosynthetic process (GO:0052315)

Inferred computationally, by protein orthology, from the curated rice pathway; names of forms and residue numbers follow that pathway's proteins.

Parent pathway: Secondary metabolism

Steps:

Step 1. trans-trans farnesyl diphosphate>5-epi-aristolochene+diphosphate
FAPP => 5-epi-aristolochene + PPi
Location: cytosol
Catalysed by: Homologues of terpene synthase (LOC_OS03G31430.1), aristolochene synthase activity (EC 4.2.3.9)
Where:
  FAPP = 2-trans,6-trans-farnesyl diphosphate(3-)
  Homologues of terpene synthase (LOC_OS03G31430.1) = any of Migut.A00373.1, Migut.H01136.1, Migut.D01550.1, Migut.A00341.1, Migut.A00345.1, Migut.N00346.1, Migut.A00316.1, Migut.G00720.1, Migut.D00598.1, Migut.G00724.1, Migut.D01289.1, Migut.N00345.1, Migut.H01081.1, Migut.M01825.1, Migut.G00728.1, Migut.A00350.1, Migut.A00339.1, Migut.G00723.1

Participating genes (18): Migut.A00316.1, Migut.A00339.1, Migut.A00341.1, Migut.A00345.1, Migut.A00350.1, Migut.A00373.1, Migut.D00598.1, Migut.D01289.1, Migut.D01550.1, Migut.G00720.1, Migut.G00723.1, Migut.G00724.1, Migut.G00728.1, Migut.H01081.1, Migut.H01136.1, Migut.M01825.1, Migut.N00345.1, Migut.N00346.1